Pathway: TGF-beta signaling pathway - Nymphalis io (European peacock)
KEGG pathway niq04350
Organism: Nymphalis io (European peacock) (Eukaryotes > Animals > Insects > Lepidoptera)
Derived from the reference map by orthology, which does not show that the pathway is active here.
Only part of this genome's gene assignments is listed here.
Class: Environmental Information Processing > Signal transduction

The transforming growth factor-beta (TGF-beta) family members, which include TGF-betas, activins and bone morphogenetic proteins (BMPs), are structurally related secreted cytokines found in species ranging from worms and insects to mammals. A wide spectrum of cellular functions such as proliferation, apoptosis, differentiation and migration are regulated by TGF-beta family members. TGF-beta family member binds to the Type II receptor and recruits Type I, whereby Type II receptor phosphorylates and activates Type I. The Type I receptor, in turn, phosphorylates receptor-activated Smads ( R-Smads: Smad1, Smad2, Smad3, Smad5, and Smad8). Once phosphorylated, R-Smads associate with the co-mediator Smad, Smad4, and the heteromeric complex then translocates into the nucleus. In the nucleus, Smad complexes activate specific genes through cooperative interactions with other DNA-binding and coactivator (or co-repressor) proteins.

[Interactions and regulation (reference wiring, genes placed by orthology)]
  dpp activates tkv/sax.
  tkv/sax activates Mad by phosphorylation.
  Actbeta activates tkv/sax.
  126771357 [GREM] inhibits dpp/gbb.
  sog inhibits dpp/gbb.
  Mad activates Med.
  126773856 [BAMBI] inhibits tkv/sax.
  The complex of Med + Mad induces expression of emc.
  rl inhibits Mad and Smox.
  Smox activates Med.
  126768903 [LEMD3] inhibits Mad and Smox.
  126773856 [BAMBI] inhibits babo.
  babo activates Smox by phosphorylation.
  Dad inhibits Smox and Mad.
  Dad binds Smurf.
  Smurf inhibits babo.
  The complex of Med + Smox activates the complex of Dp + 126770072 [E2F4_5] + 126775145 [RBL1].
  The complex of Dp + 126770072 [E2F4_5] + 126775145 [RBL1] represses expression of Myc.
  The complex of SkpA + Cul1 + Roc1a inhibits Smox.
  Snoo binds the complex of HDAC1 + Sin3A.
  The complex of Snoo + HDAC1 + Sin3A inhibits Med.
  126781327 [TGIF1] inhibits Smox.
  126775106 [FST] inhibits Actbeta.
  Actbeta activates 126772685 [ACVR2B].
  126773856 [BAMBI] inhibits sax.
  sax activates Smox by phosphorylation.
  Rho1 activates rock1.
  mts/Pp2A-29B activates S6k by dephosphorylation.

[Genes]
  SkpA (126781639): S-phase kinase-associated protein 1 [K03094]
  Cul1 (126779061): cullin 1 [K03347]
  Pp2A-29B (126778134): serine/threonine-protein phosphatase PP2A 65 kDa regulatory subunit [K03456]
  Roc1a (126781640): RING-box protein 1A [K03868; EC 2.3.2.32]
  rl (126770209): mitogen-activated protein kinase 1 [K04371; EC 2.7.11.24]
  Myc (126774479): myc proto-oncogene protein [K04377]
  mts (126771646): serine/threonine-protein phosphatase 2A catalytic subunit beta isoform [K04382; EC 3.1.3.16]
  nej (126768115): CREB-binding protein isoform X1 [K04498; EC 2.3.1.48]
  Med (126776568): mothers against decapentaplegic homolog 4 [K04501]
  Rho1 (126774800): ras-like GTP-binding protein Rho1 isoform X1 [K04513]
  rock1 (126781075): rho-associated protein kinase 2 isoform X1 [K04514; EC 2.7.11.39]
  sog (126773987): chordin [K04657]
  126775106: follistatin [K04661]
  dpp (126771044): bone morphogenetic protein 4 [K04662]
  babo (126780361): TGF-beta receptor type-1 isoform X1 [K04674; EC 2.7.11.30]
  sax (126777053): activin receptor type-1 isoform X1 [K04675; EC 2.7.11.30]
  Mad (126771469): mothers against decapentaplegic homolog 1 [K04676]
  Dad (126773031): mothers against decapentaplegic homolog 6 [K04677]
  Smurf (126770506): E3 ubiquitin-protein ligase SMURF2 [K04678; EC 2.3.2.26]
  126775145: retinoblastoma-like protein 1 [K04681]
  126770072: transcription factor E2F4/5 [K04682]
  Dp (126780885): transcription factor Dp-1 [K04683]
  S6k (126769862): ribosomal protein S6 kinase beta-2 [K04688; EC 2.7.11.1]
  HDAC1 (126774401): histone deacetylase HDAC1 [K06067; EC 3.5.1.98]
  126773856: BMP and activin membrane-bound inhibitor [K10162]
  Sin3A (126779165): paired amphipathic helix protein Sin3a [K11644]
  tkv (126771617): bone morphogenetic protein receptor type-1B isoform X1 [K13578; EC 2.7.11.30]
  126772685: activin receptor type-2A-like [K13596; EC 2.7.11.30]
  gbb (126780423): bone morphogenetic protein 7 [K16621]
  emc (126774433): DNA-binding protein inhibitor ID, other [K17696]
  126781327: uncharacterized protein LOC126781327 [K19383]
  126768903: inner nuclear membrane protein Man1-like [K19410]
  Actbeta (126769763): inhibin beta B chain [K22687]
  126771357: gremlin [K23318]
  126775075: thrombospondin type-1 domain-containing protein 4 [K23377]
  Smox (126779094): mothers against decapentaplegic homolog 3 [K23605]
  Snoo (126771752): Ski oncogene [K26503]
